Biotin biosynthesis in Streptomyces swartbergensis

Class: Cofactor biosynthesis. Proteins placed by automatic annotation (unreviewed entries).

Sub-pathway: 7,8-diaminononanoate from 8-amino-7-oxononanoate (SAM route)
Step 1 of 1: adenosylmethionine--8-amino-7-oxononanoate transaminase (EC 2.6.1.62). Genes: bioA (CA983_04085, A0A243S9P0)
  (8S)-8-amino-7-oxononanoate + S-adenosyl-L-methionine = S-adenosyl-4-methylsulfanyl-2-oxobutanoate + (7R,8S)-7,8-diammoniononanoate [RHEA:16861]

Sub-pathway: biotin from 7,8-diaminononanoate
Step 1 of 2: dethiobiotin synthase (EC 6.3.3.3). Genes: bioD (CA983_04090, A0A243S9P9)
  (7R,8S)-7,8-diammoniononanoate + CO2 + ATP = (4R,5S)-dethiobiotin + ADP + phosphate + 3 H(+) [RHEA:15805]
Step 2 of 2: biotin synthase (EC 2.8.1.6). Genes: bioB (CA983_04080, A0A243S9R1)
  (4R,5S)-dethiobiotin + (sulfur carrier)-SH + 2 reduced [2Fe-2S]-[ferredoxin] + 2 S-adenosyl-L-methionine = (sulfur carrier)-H + biotin + 2 5'-deoxyadenosine + 2 L-methionine + 2 oxidized [2Fe-2S]-[ferredoxin] [RHEA:22060]
